A KEGG organism pathway
Organism: Novosphingobium sp. PP1Y (Prokaryotes > Bacteria > Alphaproteobacteria > Novosphingobium)
The steps and any description are KEGG's general ones. This genome's genes are matched to them by orthology.

Reactions
- Palmitoyl-CoA => 3-Dehydrosphinganine. Palmitoyl-CoA + L-Serine <=> 3-Dehydrosphinganine + CoA + CO2 (R01281, EC 2.3.1.50). Catalysed by serine palmitoyltransferase: PP1Y_AT35494.
- 3-Dehydrosphinganine => Oxidized ceramide. 3-Dehydrosphinganine + Acyl-CoA <=> Oxidized ceramide + CoA (R13552, EC 2.3.1.-). Catalysed by bacterial ceramide synthase: PP1Y_AT8878.
- Oxidized ceramide <=> Dihydroceramide (R13564, EC 1.-.-.-). Catalysed by ceramide reductase: PP1Y_AT7613.
- Lactosylceramide => Glucosylceramide. Lactosylceramide + H2O <=> Glucosylceramide + D-Galactose (R03355, EC 3.2.1.23). Catalysed by beta-galactosidase: PP1Y_Mpl4709.

Compounds on the reference map, across all species
L-Serine; Palmitoyl-CoA; N-Acylsphingosine; Sphingosine; Ethanolamine phosphate; Sphingomyelin; Sphinganine; Sphinganine 1-phosphate; Glucosylceramide; Lactosylceramide; Psychosine; Galactosylceramide; 3-Dehydrosphinganine; Ceramide 1-phosphate; D-Glucosylsphingosine; Globoside; Lactosylceramide sulfate; Sphingosyl-phosphocholine; GM3; alpha-D-Galactosyl-(1->4)-beta-D-galactosyl-(1->4)-beta-D-glucosyl-(1<->1)-ceramide; N-Acetyl-D-galactosaminyl-(N-acetylneuraminyl)-D-galactosyl-D-glucosylceramide; D-Galactosyl-N-acetyl-D-galactosaminyl-(N-acetylneuraminyl)-D-galactosyl-D-glucosylceramide; Ceramide 2-aminoethylphosphonate; Ceramide phosphoethanolamine; Sphingosine 1-phosphate; Sulfatide; Digalactosylceramide; Digalactosylceramide sulfate; GM4; GA2; GA1; Dihydroceramide; Phytosphingosine; Phytoceramide; Gangliotriaosylceramide-II3 sulfate

Name of this pathway: Sphingolipid metabolism - Novosphingobium sp. PP1Y
KEGG pathway npp00600
Class: Metabolism > Lipid metabolism

Related pathways
- Glycine, serine and threonine metabolism
